Cell cycle organisation > mitosis and meiosis > metaphase to anaphase transition > Anaphase-Promoting Complex/Cyclosome (APC/C)-dependent ubiquitination > APC/C E3 ubiquitin protein ligase complex > platform subcomplex > component APC1
Oryza sativa Kitaake, MapMan bin assignment (PLAZA 5.0)

Identifier: 13.3.3.1.1.1.1
Parent bin: Cell cycle organisation > mitosis and meiosis > metaphase to anaphase transition > Anaphase-Promoting Complex/Cyclosome (APC/C)-dependent ubiquitination > APC/C E3 ubiquitin protein ligase complex > platform subcomplex

Genes assigned to this bin (1):
- OsKitaake05g128600
